Hypericibacter-adhaerens (paromita98/RECONSTRUCTION-OF-GENOME-SCALE-METABOLIC-MODEL): L-threonine biosynthesis
Organism: Hypericibacter adhaerens
3 reactions and 2 genes.

reaction | equation | compartment | EC | gene rule | PMID
rxn01300_c0: ATP:L-homoserine O-phosphotransferase | ATP + L-Homoserine -> H+ + ADP + O-Phospho-L-homoserine | cytosol | 2.7.1.39 | NZ_CP042582_1_881494_880535 | -
rxn01069_c0: O-phospho-L-homoserine phosphate-lyase (adding water;L-threonine-forming) | H2O + O-Phospho-L-homoserine <-> Phosphate + L-Threonine | cytosol | 4.2.3.1 | NZ_CP042582_1_872849_874243 | -
rxn03446_c0: O-Phospho-4-hydroxy-L-threonine phospho-lyase (adding water) | H2O + 4-(Phosphonooxy)-threonine <-> Phosphate + 4-Hydroxy-L-threonine | cytosol | 4.2.3.1 | NZ_CP042582_1_872849_874243 | -